AGORA2 Pseudomonas fluorescens F113: Glycine, serine, alanine, and threonine metabolism
Organism: Pseudomonas fluorescens F113
24 reactions and 56 genes.
Reactions are grouped by the subsystem they have in other AGORA2 strains.

reaction | equation | compartment | EC | gene rule | PMID
ASPKi: aspartate kinase, irreversible | L-aspartate + ATP → 4-Phospho-L-aspartate + ADP | cytoplasm | - | 1114970.3.4563.peg | -
ASAD: aspartate-semialdehyde dehydrogenase | L-Aspartate 4-semialdehyde + NADP+ + phosphate ⇌ 4-Phospho-L-aspartate + H+ + NADPH | cytoplasm | 1.2.1.11 | 1114970.3.1358_2.peg or 1114970.3.1933_2.peg or 1114970.3.1934_2.peg or 1114970.3.6021_2.peg | -
CHOLSH: Choline sulfate sulfohydrolase | Choline sulfate + H2O → Choline + H+ + sulfate | cytoplasm | 3.1.6.6 | PSF113_RS30555 | -
CHOLD: choline dehydrogenase | Choline + NAD+ → betaine aldehyde + H+ + NADH | cytoplasm | 1.1.1.-, 1.1.1.1 | PSF113_RS43435 or PSF113_RS58155 | -
BETALDHx: betaine-aldehyde dehydrogenase | betaine aldehyde + H2O + NAD+ → glycine betaine + 2 H+ + NADH | cytoplasm | 1.2.1.8 | PSF113_RS58150 | -
BETALDHy: betaine-aldehyde dehydrogenase | betaine aldehyde + H2O + NADP+ → glycine betaine + 2 H+ + NADPH | cytoplasm | 1.2.1.8 | PSF113_RS58150 | -
D_PROHOX: pro-D[c]:oxygen oxidoreductase (deaminating) | O2 + D-proline → 1-pyrroline-2-carboxylate + Hydrogen peroxide + H+ | cytoplasm | 1.4.3.3 | PSF113_RS49320 | -
GLYD: glycerate dehydrogenase | H+ + 3-hydroxypyruvate + NADH ⇌ D-glycerate + NAD+ | cytoplasm | 1.1.1.29 | PSF113_RS55005 | -
GLYDy: Glycerate dehydrogenase (NADP) | H+ + 3-hydroxypyruvate + NADPH ⇌ D-glycerate + NADP+ | cytoplasm | 1.1.1.79, 1.1.1.81 | PSF113_RS55005 | -
HSDx: homoserine dehydrogenase (NADH) | L-homoserine + NAD+ ⇌ L-Aspartate 4-semialdehyde + H+ + NADH | cytoplasm | 1.1.1.3 | 1114970.3.1079.peg or 1114970.3.2814.peg or 1114970.3.5312.peg | -
HSDy: homoserine dehydrogenase (NADPH) | L-homoserine + NADP+ ⇌ L-Aspartate 4-semialdehyde + H+ + NADPH | cytoplasm | 1.1.1.3 | 1114970.3.1079.peg or 1114970.3.2814.peg or 1114970.3.5312.peg | -
HSK: homoserine kinase | ATP + L-homoserine → ADP + H+ + O-phosphonato-L-homoserine(2-) | cytoplasm | 2.7.1.39 | 1114970.3.35_6.peg or 1114970.3.4146_6.peg | -
THRS: Threonine Synthase | H2O + O-phosphonato-L-homoserine(2-) → phosphate + L-threonine | cytoplasm | 4.2.3.1 | 1114970.3.1080.peg or 1114970.3.2812.peg or 1114970.3.4958.peg or 1114970.3.5314.peg | -
THRAr: Threonine Aldolase | L-threonine ⇌ Acetaldehyde + Glycine | cytoplasm | 4.1.2.5 | 1114970.3.4565.peg or 1114970.3.5547.peg | -
GCCa: glycine-cleavage complex | Glycine + H+ + Lipoylprotein → S-Aminomethyldihydrolipoylprotein + CO2 | cytoplasm | 1.4.4.2 | PSF113_RS53745 | -
GCCb: glycine cleavage complex | S-Aminomethyldihydrolipoylprotein + 5,6,7,8-Tetrahydrofolate → Dihydrolipolprotein + 5,10-Methylenetetrahydrofolate + Ammonium | cytoplasm | 2.1.2.10 | (PSF113_RS53755 or PSF113_RS48360 or PSF113_RS59110) and (PSF113_RS53740 or PSF113_RS59105) | -
GCCc: glycine-cleavage complex | Dihydrolipolprotein + NAD+ → H+ + Lipoylprotein + NADH | cytoplasm | 1.8.1.4 | ((PSF113_RS53740 or PSF113_RS59105) and PSF113_RS53745) or ((PSF113_RS53740 or PSF113_RS59105) and unknown genes | -
GHMT2r: Glycine Hydroxymethyltransferase, Reversible | L-serine + 5,6,7,8-Tetrahydrofolate ⇌ Glycine + H2O + 5,10-Methylenetetrahydrofolate | cytoplasm | 2.1.2.1 | 1114970.3.4959.peg or 1114970.3.5167.peg or 1114970.3.5545.peg | -
GLYAT: glycine C-acetyltransferase | Acetyl-CoA + Glycine ⇌ L-2-amino-3-oxobutanoic acid + CoA | cytoplasm | 2.3.1.29 | 1114970.3.1402_4.peg | -
THRD_L: L-Threonine Deaminase | L-threonine → 2-Oxobutanoate + Ammonium | cytoplasm | 4.3.1.19 | 1114970.3.251_3.peg or 1114970.3.2755_3.peg or 1114970.3.3125_1.peg or 1114970.3.4919_2.peg | -
PGCDr: 3-Phospho-D-glycerateNAD+ 2-oxidoreductase | 3-Phospho-D-glycerate + NAD+ ⇌ 3-phosphonatooxypyruvate(3-) + H+ + NADH | cytoplasm | 1.1.1.95 | 1114970.3.1472.peg or 1114970.3.2285.peg or 1114970.3.2466.peg or 1114970.3.258.peg or 1114970.3.2845.peg or 1114970.3.3663.peg or 1114970.3.979.peg | -
PSERT: Phosphoserine Transaminase | 3-phosphonatooxypyruvate(3-) + L-glutamate → 2-Oxoglutarate + O-Phospho-L-serine | cytoplasm | 2.6.1.52 | 1114970.3.1663_2.peg | -
PSP_L: Phosphoserine Phosphatase (L-Serine) | H2O + O-Phospho-L-serine → phosphate + L-serine | cytoplasm | 3.1.3.3 | 1114970.3.249_4.peg or 1114970.3.3116_4.peg or 1114970.3.4443_4.peg or 1114970.3.564_4.peg or 1114970.3.5697_4.peg | -
SARCOX: sarcosine oxidase | H2O + O2 + Sarcosine → formaldehyde + Glycine + Hydrogen peroxide | cytoplasm | 1.5.3.1 | (PSF113_RS48295 or PSF113_RS48375 or PSF113_RS57985) and (PSF113_RS55065 or PSF113_RS54500 or PSF113_RS57995 or PSF113_RS48305) | -

Genes: 1114970.3.1358_2.peg, 1114970.3.1933_2.peg, 1114970.3.1934_2.peg, 1114970.3.6021_2.peg, 1114970.3.4563.peg, PSF113_RS58150, PSF113_RS43435, PSF113_RS58155, PSF113_RS30555, PSF113_RS49320, PSF113_RS53745, PSF113_RS53755, PSF113_RS48360, PSF113_RS59110, PSF113_RS53740, PSF113_RS59105, 1114970.3.4959.peg, 1114970.3.5167.peg, 1114970.3.5545.peg, 1114970.3.1402_4.peg, PSF113_RS55005, 1114970.3.1079.peg, 1114970.3.2814.peg, 1114970.3.5312.peg, 1114970.3.35_6.peg, 1114970.3.4146_6.peg, 1114970.3.1472.peg, 1114970.3.2285.peg, 1114970.3.2466.peg, 1114970.3.258.peg, 1114970.3.2845.peg, 1114970.3.3663.peg, 1114970.3.979.peg, 1114970.3.1663_2.peg, 1114970.3.249_4.peg, 1114970.3.3116_4.peg, 1114970.3.4443_4.peg, 1114970.3.564_4.peg, 1114970.3.5697_4.peg, PSF113_RS48295, PSF113_RS48375, PSF113_RS57985, PSF113_RS55065, PSF113_RS54500, PSF113_RS57995, PSF113_RS48305, 1114970.3.4565.peg, 1114970.3.5547.peg, 1114970.3.251_3.peg, 1114970.3.2755_3.peg, 1114970.3.3125_1.peg, 1114970.3.4919_2.peg, 1114970.3.1080.peg, 1114970.3.2812.peg, 1114970.3.4958.peg, 1114970.3.5314.peg